Flavonoid, isoflavonoid, and polyphenol metabolism in Streptococcus intermedius ATCC 27335
Subsystem of AGORA2 Streptococcus intermedius ATCC 27335, a genome-scale metabolic model of Streptococcus intermedius ATCC 27335, version 2.01. It holds 16 reactions and 15 genes.

1. S-Adenosyl-L-methionine:zymosterol C-methyltransferase (AMZMT)
   S-Adenosyl-L-methionine + zymosterol ⇌ S-Adenosyl-L-homocysteine + Fecosterol + H+  (cytosol)
   Genes: DQN42_RS04050 [WP_003077918.1] or HMPREF1654_RS02415

2. S-Adenosyl-L-methionine: Cycloartenol Methyltransferase (CARTNLMT)
   S-Adenosyl-L-methionine + Cycloartenol ⇌ 24-Methylenecycloartanol + S-Adenosyl-L-homocysteine + H+  (cytosol)
   Genes: DQN42_RS04050 [WP_003077918.1] or HMPREF1654_RS02415

3. hydroxycinnamoyl-CoA:anthocyanidin 3,5-diglucoside 5-O-glucoside-6-O-hydroxycinnamoyltransferase (HCCOAHCLT)
   Caffeoyl-CoA + Pelargonidin 3,5-di-beta-D-glucoside ⇌ CoA + H+ + Pelargonidin 3-glucoside 5-caffeoylglucoside  (cytosol)
   Genes: HMPREF1654_RS01165

4. hydroxycinnamoyl-CoA:anthocyanidin 3,5-diglucoside 5-O-glucoside-6-O-hydroxycinnamoyltransferase (HCCOAHCMLT)
   Caffeoyl-CoA + Delphinidin 3,5-diglucoside ⇌ CoA + Delphinidin 3-glucoside 5-caffoyl-glucoside + H+  (cytosol)
   Genes: HMPREF1654_RS01165

5. hydroxycinnamoyl-CoA:anthocyanidin 3,5-diglucoside 5-O-glucoside-6-O-hydroxycinnamoyltransferase (HCCOAHCT)
   4-coumaroyl-CoA(4-) + Pelargonidin 3,5-di-beta-D-glucoside ⇌ Pelargonidin 3-O-beta-D-glucoside 5-O-(6-coumaroyl-beta-D-glucoside) + CoA  (cytosol)
   Genes: HMPREF1654_RS01165

6. hydroxycinnamoyl-CoA:anthocyanidin 3,5-diglucoside 5-O-glucoside-6-O-hydroxycinnamoyltransferase (HCLCOAHCT)
   4-coumaroyl-CoA(4-) + Delphinidin 3,5-diglucoside ⇌ Delphinidin 3-O-beta-D-glucoside 5-O-(6-coumaroyl-beta-D-glucoside) + CoA  (cytosol)
   Genes: HMPREF1654_RS01165

7. hydroxycinnamoyl-CoA:anthocyanidin 3,5-diglucoside 5-O-glucoside-6-O-hydroxycinnamoyltransferase (HCMLCOAHCLT)
   Caffeoyl-CoA + Cyanin ⇌ Cyanidin 3-glucoside 5-caffeoylglucoside + CoA + H+  (cytosol)
   Genes: HMPREF1654_RS01165

8. hydroxycinnamoyl-CoA:anthocyanidin 3,5-diglucoside 5-O-glucoside-6-O-hydroxycinnamoyltransferase (HCMLCOAHCT)
   4-coumaroyl-CoA(4-) + Cyanin ⇌ Cyanidin 3-O-beta-D-glucoside 5-O-(6-coumaroyl-beta-D-glucoside) + CoA  (cytosol)
   Genes: HMPREF1654_RS01165

9. 4-Methylumbelliferyl-acetate acylhydrolase (MBFRLAAH)
   4-Methylumbelliferyl acetate + H2O ⇌ Acetate + H+ + Hymecromone  (cytosol)
   Genes: DQN42_RS05700 [WP_014829719.1]

10. (R)-mandelate:NAD+ 2-oxidoreductase (MNDLTOR)
   NAD+ + (R)-Mandelate ⇌ Benzoylformate + H+ + NADH  (cytosol)
   Genes: HMPREF1654_RS05590 or DQN42_RS05530 [WP_003072425.1]

11. (R)-(+)-Citronellal:NAD+ Oxidoreductase (RCTRNLOR)
   H2O + NAD+ + (R)-(+)-Citronellal ⇌ Citronellate + 2 H+ + NADH  (cytosol)
   Genes: DQN42_RS05530 [WP_003072425.1] or HMPREF1654_RS05590

12. (S)-(-)-Citronellal:NAD+ Oxidoreductase (SCTRNLOR)
   H2O + NAD+ + (S)-3,7-Dimethyloct-6-enal ⇌ Citronellate + 2 H+ + NADH  (cytosol)
   Genes: DQN42_RS05530 [WP_003072425.1] or HMPREF1654_RS05590

13. thiomorpholine-3-carboxylate:NADP+ 5,6-oxidoreductase (TMCOR)
   NADP+ + Thiomorpholine 3-carboxylate ⇌ 3,4-Dehydrothiomorpholine-3-carboxylate + H+ + NADPH  (cytosol)
   Genes: DQN42_RS04575 [WP_003077053.1] or DQN42_RS04825 [WP_003076310.1] or DQN42_RS04830 [WP_003072727.1]

14. thiomorpholine-3-carboxylate:NAD+ 5,6-oxidoreductase (TMRPNCOR)
   NAD+ + Thiomorpholine 3-carboxylate ⇌ 3,4-Dehydrothiomorpholine-3-carboxylate + H+ + NADH  (cytosol)
   Genes: DQN42_RS04825 [WP_003076310.1] or DQN42_RS04830 [WP_003072727.1] or DQN42_RS04575 [WP_003077053.1]

15. violaxanthin-neoxanthin isomerase (epoxide-opening) (VXNTHNNI)
   Violaxanthin ⇌ Neoxanthin  (cytosol)
   Genes: HMPREF1654_RS04480 or DQN42_RS03330 [WP_004233994.1] or DQN42_RS06065 [WP_003077038.1] or DQN42_RS08810 [WP_003077284.1] or DQN42_RS06580 [WP_003036126.1] or DQN42_RS07580 [WP_003076144.1]

16. violaxanthin-neoxanthin isomerase (epoxide-opening) (VXTHNNXI)
   9-cis-Neoxanthin ⇌ 9-cis-Violaxanthin  (cytosol)
   Genes: DQN42_RS08810 [WP_003077284.1] or DQN42_RS06065 [WP_003077038.1] or DQN42_RS07580 [WP_003076144.1] or DQN42_RS06580 [WP_003036126.1] or HMPREF1654_RS04480 or DQN42_RS03330 [WP_004233994.1]